UMP biosynthesis via de novo pathway in Todus mexicanus

Class: Pyrimidine metabolism. Proteins placed by automatic annotation (unreviewed entries).

Sub-pathway: orotate from (S)-dihydroorotate (quinone route)
Step 1 of 1: dihydroorotate dehydrogenase (quinone) (EC 1.3.5.2). Genes: Dhodh (TODMEX_R02268, A0A851DA45)
  (S)-dihydroorotate + a quinone = orotate + a quinol [RHEA:30187]

Sub-pathway: UMP from orotate
Step 2 of 2: orotidine-5'-phosphate decarboxylase (EC 4.1.1.23); orotate phosphoribosyltransferase (EC 2.4.2.10). Genes: Umps (TODMEX_R06930, A0A851D379)
  orotidine 5'-phosphate + H(+) = UMP + CO2 [RHEA:11596]
  orotidine 5'-phosphate + diphosphate = orotate + 5-phospho-alpha-D-ribose 1-diphosphate [RHEA:10380]
